S-adenosyl-L-methionine biosynthesis in Glutamicibacter creatinolyticus

Class: Amino-acid biosynthesis. Proteins placed by automatic annotation (unreviewed entries).

Sub-pathway: S-adenosyl-L-methionine from L-methionine
Step 1 of 1: methionine adenosyltransferase (EC 2.5.1.6). Genes: metK (GcLGCM259_1476, A0A5B7WT88)
  L-methionine + ATP + H2O = S-adenosyl-L-methionine + phosphate + diphosphate [RHEA:21080]
